EMBL GEMs Geothrix fermentans DSM 14018: Lipids
Organism: Geothrix fermentans DSM 14018
7 reactions and 6 genes.
The model file names no subsystems; reactions are grouped by the subsystem or pathway that their identifiers have in BiGG, VMH, KEGG or MetaCyc, so a group may be only a fragment of its pathway.

- Acetyl-CoA + Decanoyl CoA <=> 3-Oxododecanoyl-CoA + CoA in the cytosol. Acetyl CoA C acyltransferase  decanoyl CoA (EC 2.3.1.16), encoded by WP_026852633.1.
- Acetyl-CoA + Dodecanoyl CoA n C120CoA <=> 3-Oxotetradecanoyl-CoA + CoA in the cytosol. Acetyl CoA C acyltransferase  dodecanoyl CoA, encoded by WP_026852633.1.
- O2 + 2 2-Methylbutanoyl-CoA => 2 H2O + 2 Trans-2-Methylbut-2-enoyl-CoA in the cytosol. Acyl CoA dehydrogenase  2 methylbutnoyl CoA (EC 1.3.99.2), encoded by WP_026852337.1 or WP_026853244.1.
- NAD+ + Decanoyl CoA <=> Trans-Dec-2-enoyl-CoA + H+ + NADH in the cytosol. Acyl CoA dehydrogenase  decanoyl CoA (EC 1.1.1, 1.3.99.3), encoded by WP_026852337.1.
- NAD+ + Dodecanoyl CoA n C120CoA <=> H+ + NADH + Trans Dodec 2 enoyl CoA in the cytosol. Acyl CoA dehydrogenase  dodecanoyl CoA, encoded by WP_026852337.1.
- NAD+ + 3-Hydroxy-2-methylpropanoate => H+ + NADH + S Methylmalonate semialdehyde in the cytosol. 3 hydroxyacyl CoA dehydrogenase, encoded by WP_043483490.1.
- Acetyl-CoA + 17 H+ + 6 Malonyl-CoA + 12 NADPH => 6 CO2 + 7 CoA + 5 H2O + 12 NADP+ + Tetradecanoate (n-C14:0) in the cytosol. B-ketoacyl synthetase (n-C14:0) (EC 2.3.1.41), encoded by WP_026852130.1 and WP_026852561.1.

Genes: WP_026852633.1, WP_026852337.1, WP_026853244.1, WP_043483490.1, WP_026852130.1, WP_026852561.1